Cyanoamino acid metabolism - Thioclava nitratireducens
KEGG pathway thw00460
Organism: Thioclava nitratireducens (Prokaryotes > Bacteria > Alphaproteobacteria > Thioclava)
Genes are placed on KEGG's reference pathway by orthology. The organism may not use every step.
Class: Metabolism > Metabolism of other amino acids

Reactions
  L-Asparagine => L-Aspartate. L-Asparagine + H2O <=> L-Aspartate + Ammonia (R00485, EC 3.5.1.1). Catalysed by L-asparaginase: BMG03_12675, BMG03_17805.
  Dhurrin => (S)-4-Hydroxymandelonitrile. Dhurrin + H2O <=> (S)-4-Hydroxymandelonitrile + beta-D-Glucose (R10035, EC 3.2.1.21). Catalysed by beta-glucosidase: BMG03_10470.
  Glycine <=> L-Serine. 5,10-Methylenetetrahydrofolate + Glycine + H2O <=> Tetrahydrofolate + L-Serine (R00945, EC 2.1.2.1). Catalysed by glycine hydroxymethyltransferase: glyA (BMG03_17365).
  Prunasin => Mandelonitrile. Prunasin + H2O <=> Mandelonitrile + D-Glucose (R02558, EC 3.2.1.21). Catalysed by beta-glucosidase: BMG03_10470.
  Amygdalin => Prunasin. Prunasin + D-Glucose <=> Amygdalin + H2O (R02985, EC 3.2.1.21). Catalysed by beta-glucosidase: BMG03_10470.
  Lotaustralin => (2R)-2-Hydroxy-2-methylbutanenitrile. Lotaustralin + H2O <=> (2R)-2-Hydroxy-2-methylbutanenitrile + beta-D-Glucose (R10039, EC 3.2.1.21). Catalysed by beta-glucosidase: BMG03_10470.
  Linamarin => Acetone cyanohydrin. Linamarin + H2O <=> Acetone cyanohydrin + beta-D-Glucose (R10040, EC 3.2.1.21). Catalysed by beta-glucosidase: BMG03_10470.

Compounds on the reference map, across all species
Ammonia; Glycine; L-Aspartate; L-Serine; L-Phenylalanine; L-Tyrosine; L-Cysteine; L-Asparagine; L-Valine; Glutamate; L-Isoleucine; Formamide; Mandelonitrile; Prunasin; Hydrogen cyanide; Alanine; Linamarin; 3-Cyano-L-alanine; Acetone cyanohydrin; N-Hydroxy-L-tyrosine; (E)-2-Methylpropanal oxime; (S)-4-Hydroxymandelonitrile; (E)-4-Hydroxyphenylacetaldoxime; Dhurrin; 3-Aminopropiononitrile; gamma-Glutamyl-beta-cyanoalanine; alpha-Aminopropiononitrile; gamma-Amino-gamma-cyanobutanoate; gamma-Glutamyl-beta-aminopropiononitrile; Amygdalin; Lotaustralin; N,N-Dihydroxy-L-tyrosine; Phenylacetonitrile; (Z)-Phenylacetaldehyde oxime; (2R)-2-Hydroxy-2-methylbutanenitrile; (E)-2-Methylbutanal oxime; N-Hydroxy-L-phenylalanine; (E)-Phenylacetaldoxime; N,N-Dihydroxy-L-phenylalanine; N-Hydroxy-L-isoleucine; N,N-Dihydroxy-L-isoleucine; (Z)-2-Methylbutanal oxime; N-Hydroxy-L-valine; N,N-Dihydroxy-L-valine; (Z)-2-Methylpropanal oxime

Related pathways
  Alanine, aspartate and glutamate metabolism; Glycine, serine and threonine metabolism; Cysteine and methionine metabolism; Valine, leucine and isoleucine biosynthesis; Tyrosine metabolism; Phenylalanine metabolism; beta-Alanine metabolism; Selenocompound metabolism; D-Amino acid metabolism; Glutathione metabolism; Nitrogen metabolism
